Styrene degradation - Marinibacterium sp. SX1
KEGG pathway masx00643
Organism: Marinibacterium sp. SX1 (Prokaryotes > Bacteria > Alphaproteobacteria > Marinibacterium)
Derived from the reference map by orthology, which does not show that the pathway is active here.
Only part of this genome's gene assignments is listed here.
Class: Metabolism > Xenobiotics biodegradation and metabolism

Reactions:
* Homogentisate => 4-Maleylacetoacetate. Homogentisate + Oxygen <=> 4-Maleylacetoacetate (R02519, EC 1.13.11.5). Catalysed by homogentisate 1,2-dioxygenase: hmgA (ACK3BB_05930).
* Acrylonitrile => Acrylamide. Acrylamide <=> Acrylonitrile + H2O (R05379, EC 4.2.1.84). Catalysed by nitrile hydratase subunit alpha: nthA (ACK3BB_17760); nitrile hydratase subunit beta: nthB (ACK3BB_17755).
* Phenylacetonitrile => 2-Phenylacetamide. Phenylacetonitrile + H2O <=> 2-Phenylacetamide (R07854, EC 4.2.1.84). Catalysed by nitrile hydratase subunit alpha: nthA; nitrile hydratase subunit beta: nthB.
